EMBL GEMs Marinobacter nanhaiticus D15 8W: Nucleotide Salvage Pathway
Organism: Marinobacter nanhaiticus D15 8W
86 reactions and 65 genes.
The model file names no subsystems; reactions are grouped by the subsystem or pathway that their identifiers have in BiGG, VMH, KEGG or MetaCyc, so a group may be only a fragment of its pathway.

reaction | equation | compartment | EC | gene rule | PMID
ADK1: Adenylate kinase | AMP + ATP <=> 2 ADP | cytosol | 2.7.4.3 | WP_004583175.1 | -
ADK3: Adentylate kinase (GTP) | AMP + GTP <=> ADP + GDP | cytosol | 2.7.4.4 | WP_004583175.1 | -
ADNCYC: Adenylate cyclase | ATP => CAMP + Diphosphate | cytosol | 4.6.1.1 | WP_004578989.1 or WP_004581997.1 | -
PDE1: 3',5'-cyclic-nucleotide phosphodiesterase | CAMP + H2O => AMP + H+ | cytosol | 3.1.4.53 | WP_004583100.1 | -
ADPRDP: ADPribose diphosphatase | ADPribose + H2O => AMP + 2 H+ + Alpha-D-Ribose 5-phosphate | cytosol | 3.6.1.13 | WP_004579348.1 or WP_004579922.1 or WP_004580814.1 | -
ADPT: Adenine phosphoribosyltransferase | Adenine + 5-Phospho-alpha-D-ribose 1-diphosphate => AMP + Diphosphate | cytosol | 2.4.2.8 | WP_004581488.1 | -
AP4AS: Ap4A synthetase | 2 ATP + H+ => P1,P4-Bis(5'-adenosyl) tetraphosphate + Diphosphate | cytosol | 2.7.7 | WP_004583204.1 | -
AP4AH: Ap4A hydrolase | P1,P4-Bis(5'-adenosyl) tetraphosphate + H2O => 2 ADP + 2 H+ | cytosol | 3.6.1.41 | WP_004580013.1 or WP_004581624.1 | -
ATPHs: ATP amine hydrolysis (spontaneous) | ATP + H+ + H2O => ITP + Ammonium | cytosol | 3.5.4.18 | none (spontaneous) | -
ADK4: Adentylate kinase (ITP) | AMP + ITP <=> ADP + IDP | cytosol | - | WP_004583175.1 | -
NTP10: Nucleoside-triphosphatase (ITP) | H2O + ITP => H+ + IDP + Phosphate | cytosol | 3.6.1.5 | WP_004581524.1 | -
NTPP9: Nucleoside triphosphate pyrophosphorylase (itp) | H2O + ITP => H+ + IMP + Diphosphate | cytosol | 3.6.1.8 | WP_004578951.1 | -
NTD11: 5'-nucleotidase (IMP) | H2O + IMP => Inosine + Phosphate | cytosol | 3.1.3.5 | WP_004579206.1 or WP_004582696.1 | -
INSH: Inosine hydrolase | H2O + Inosine => Hypoxanthine + D-Ribose | cytosol | 3.2.2.8 | - | -
HXAND: Hypoxanthine dehydrogenase | H2O + Hypoxanthine + Nicotinamide adenine dinucleotide => H+ + Nicotinamide adenine dinucleotide - reduced + Xanthine | cytosol | 1.17.1.4 | WP_004579327.1 or WP_004582716.1 or WP_051079796.1 or (WP_004579163.1 and WP_004579164.1) | -
XAND: Xanthine dehydrogenase | H2O + Nicotinamide adenine dinucleotide + Xanthine => H+ + Nicotinamide adenine dinucleotide - reduced + Urate | cytosol | 1.17.1.4 | WP_004579327.1 or WP_004582716.1 or WP_051079796.1 or (WP_004579163.1 and WP_004579164.1) | -
HXPRT: Hypoxanthine phosphoribosyltransferase (Hypoxanthine) | Hypoxanthine + 5-Phospho-alpha-D-ribose 1-diphosphate => IMP + Diphosphate | cytosol | 2.4.2.8 | WP_004579929.1 | -
PUNP6: Purine-nucleoside phosphorylase (Deoxyinosine) | Deoxyinosine + Phosphate <=> 2-Deoxy-D-ribose 1-phosphate + Hypoxanthine | cytosol | 2.4.2.4 | - | -
DURIPP: Deoxyuridine phosphorylase | Deoxyuridine + Phosphate <=> 2-Deoxy-D-ribose 1-phosphate + Uracil | cytosol | 2.4.2.4 | - | -
UPPRT: Uracil phosphoribosyltransferase | 5-Phospho-alpha-D-ribose 1-diphosphate + Uracil => Diphosphate + UMP | cytosol | 2.4.2.9 | WP_004579740.1 or WP_004582818.1 | -
NTD2: 5'-nucleotidase (UMP) | H2O + UMP => Phosphate + Uridine | cytosol | 3.1.3.5 | WP_004579206.1 or WP_004579295.1 or WP_004582696.1 | -
URIK1: Uridine kinase  ATPUridine | ATP + Uridine => ADP + H+ + UMP | cytosol | 2.7.1.48 | WP_004580543.1 | -
UMPK: UMP kinase | ATP + UMP <=> ADP + UDP | cytosol | 2.7.4.4 | WP_004581664.1 or WP_004582633.1 | -
URIK2: Uridine kinase (GTP:Uridine) | GTP + Uridine => GDP + H+ + UMP | cytosol | 2.7.1.48 | WP_004580543.1 | -
CSND: Cytosine deaminase | Cytosine + H+ + H2O => Ammonium + Uracil | cytosol | 3.5.4.1 | WP_004579096.1 or WP_004581241.1 or WP_004582590.1 | -
CYTK1: Cytidylate kinase (CMP) | ATP + CMP <=> ADP + CDP | cytosol | 2.7.4.25 | WP_004582633.1 | -
NDPK3: Nucleoside-diphosphate kinase (ATP:CDP) | ATP + CDP <=> ADP + CTP | cytosol | 2.7.4.6 | WP_004582021.1 or WP_004583175.1 | -
NTP5: Nucleoside-triphosphatase (CTP) | CTP + H2O => CDP + H+ + Phosphate | cytosol | 3.6.1.5 | WP_004581524.1 | -
RNDR3: Ribonucleoside-diphosphate reductase (CDP) | CDP + Reduced thioredoxin => DCDP + H2O + Oxidized thioredoxin | cytosol | 1.17.4.1 | WP_004579006.1 or WP_004581980.1 | -
CYTK2: Cytidylate kinase (dCMP) | ATP + DCMP <=> ADP + DCDP | cytosol | 2.7.4.25 | WP_004582633.1 | -
NDPK7: Nucleoside-diphosphate kinase (ATP:dCDP) | ATP + DCDP <=> ADP + DCTP | cytosol | 2.7.4.6 | WP_004582021.1 or WP_004583175.1 | -
DCTPD: DCTP deaminase | DCTP + H+ + H2O => DUTP + Ammonium | cytosol | 3.5.4.13 | WP_004582681.1 | -
DUTPDP: DUTP diphosphatase | DUTP + H2O => DUMP + H+ + Diphosphate | cytosol | 3.6.1.23 | WP_004579962.1 | -
NTD1: 5'-nucleotidase (dUMP) | DUMP + H2O => Deoxyuridine + Phosphate | cytosol | 3.1.3.89 | WP_004579206.1 or WP_004579295.1 or WP_004579408.1 or WP_004582696.1 | -
DURIK1: Deoxyuridine kinase (ATP:Deoxyuridine) | ATP + Deoxyuridine => ADP + DUMP + H+ | cytosol | 2.7.1.21 | - | -
TMDS: Thymidylate synthase | DUMP + 5,10-Methylenetetrahydrofolate => 7,8-Dihydrofolate + DTMP | cytosol | 2.1.1.45 | WP_004582243.1 or WP_004583349.1 | -
DTMPK: DTMP kinase | ATP + DTMP <=> ADP + DTDP | cytosol | 2.7.4.9 | WP_004581837.1 | -
NDPK4: Nucleoside-diphosphate kinase (ATP:dTDP) | ATP + DTDP <=> ADP + DTTP | cytosol | 2.7.4.6 | WP_004582021.1 or WP_004583175.1 | -
NTPP7: Nucleoside triphosphate pyrophosphorylase (dttp) | DTTP + H2O => DTMP + H+ + Diphosphate | cytosol | 3.6.1.19 | WP_004583180.1 | -
NTD5: 5'-nucleotidase (dTMP) | DTMP + H2O => Phosphate + Thymidine | cytosol | 3.1.3.89 | WP_004579206.1 or WP_004579295.1 or WP_004579408.1 or WP_004582696.1 | -
TMDK1: Thymidine kinase (ATP:thymidine) | ATP + Thymidine => ADP + DTMP + H+ | cytosol | 2.7.1.21 | - | -
NDPK6: Nucleoside-diphosphate kinase (ATP:dUDP) | ATP + DUDP <=> ADP + DUTP | cytosol | 2.7.4.6 | WP_004582021.1 or WP_004583175.1 | -
NTPP3: Nucleoside triphosphate pyrophosphorylase (dctp) | DCTP + H2O => DCMP + H+ + Diphosphate | cytosol | 3.6.1.65 | WP_004579348.1 or WP_004583180.1 | -
NTD3: 5'-nucleotidase (dCMP) | DCMP + H2O => Deoxycytidine + Phosphate | cytosol | 3.1.3.89 | WP_004579206.1 or WP_004579295.1 or WP_004579408.1 or WP_004582696.1 | -
DCYTD: Deoxycytidine deaminase | Deoxycytidine + H+ + H2O => Deoxyuridine + Ammonium | cytosol | 3.5.4.5 | - | -
NTPP4: Nucleoside triphosphate pyrophosphorylase (ctp) | CTP + H2O => CMP + H+ + Diphosphate | cytosol | 3.6.1.8 | WP_004579348.1 or WP_004583180.1 | -
RNTR3: Ribonucleoside triphosphate reductase  CTP | CTP + Reduced thioredoxin => DCTP + H2O + Oxidized thioredoxin | cytosol | 1.17.4.2 | WP_004579256.1 | -
DGUNC: Diguanylate cyclase | 2 GTP => 2 Diphosphate + Cyclic diguanosine monophosphate | cytosol | - | WP_004579101.1 or WP_004579126.1 or WP_004579492.1 or WP_004579632.1 or WP_004579715.1 or WP_004580117.1 or WP_004581004.1 or WP_004581677.1 or WP_004582032.1 or WP_004582178.1 or WP_004582753.1 or WP_004582852.1 or WP_004583164.1 or WP_004583334.1 or WP_004583368.1 or WP_040883820.1 | -
GTPHs: GTP amine hydrolysis (spontaneous) | GTP + H+ + H2O => Ammonium + XTP | cytosol | - | none (spontaneous) | -
NTPP11: Nucleoside triphosphate pyrophosphorylase (xtp) | H2O + XTP => H+ + Diphosphate + Xanthosine 5'-phosphate | cytosol | 3.6.1.66 | WP_004578951.1 | -
NTD10: 5'-nucleotidase (XMP) | H2O + Xanthosine 5'-phosphate => Phosphate + Xanthosine | cytosol | 3.1.3.5 | WP_004579206.1 or WP_004579295.1 or WP_004582696.1 | -
LDGUNPD: Linear diguanylate phosphodiesterase | H2O + 5-Phosphoguanylyl(3->5)guanosine => 2 GMP + H+ | cytosol | - | - | -
GK1: Guanylate kinase (GMP:ATP) | ATP + GMP <=> ADP + GDP | cytosol | 2.7.4.8 | WP_004578928.1 or WP_004581688.1 | -
NTD9: 5'-nucleotidase (GMP) | GMP + H2O => Guanosine + Phosphate | cytosol | 3.1.3.5 | WP_004579206.1 or WP_004579295.1 or WP_004582696.1 | -
PUNP3: Purine-nucleoside phosphorylase (Guanosine) | Guanosine + Phosphate <=> Guanine + Alpha-D-Ribose 1-phosphate | cytosol | 2.4.2.15 | - | -
GUAD: Guanine deaminase | Guanine + H+ + H2O => Ammonium + Xanthine | cytosol | 3.5.4.3 | WP_004579168.1 or WP_004582363.1 | -
GUAPRT: Guanine phosphoribosyltransferase | Guanine + 5-Phospho-alpha-D-ribose 1-diphosphate => GMP + Diphosphate | cytosol | 2.4.2.8 | WP_004579929.1 | -
NDPK1: Nucleoside-diphosphate kinase (ATP:GDP) | ATP + GDP <=> ADP + GTP | cytosol | 2.7.4.6 | WP_004582021.1 or WP_004583175.1 | -
NDPK2: Nucleoside-diphosphate kinase (ATP:UDP) | ATP + UDP <=> ADP + UTP | cytosol | 2.7.4.6 | WP_004582021.1 or WP_004583175.1 | -
NTPP8: Nucleoside triphosphate pyrophosphorylase (utp) | H2O + UTP => H+ + Diphosphate + UMP | cytosol | 3.6.1.8 | WP_004583180.1 | -
RNTR4: Ribonucleoside triphosphate reductase  UTP | Reduced thioredoxin + UTP => DUTP + H2O + Oxidized thioredoxin | cytosol | 1.17.4.2 | WP_004579256.1 | -
NNATr: Nicotinate-nucleotide adenylyltransferase | ATP + H+ + Nicotinate D-ribonucleotide <=> Deamino-NAD+ + Diphosphate | cytosol | 2.7.7.18 | WP_004583331.1 | -
NTD12: 5'-nucleotidase (dIMP) | DIMP + H2O => Deoxyinosine + Phosphate | cytosol | - | WP_004579206.1 or WP_004579408.1 or WP_004582696.1 | -
NTD4: 5'-nucleotidase (CMP) | CMP + H2O => Cytidine + Phosphate | cytosol | 3.1.3.91 | WP_004579206.1 or WP_004579295.1 or WP_004582696.1 | -
CYTDK1: ATP:cytidine 5'-phosphotransferase | ATP + Cytidine => ADP + CMP + H+ | cytosol | 2.7.1.48 | WP_004580543.1 | -
CYTDK2: Cytidine kinase (GTP) | Cytidine + GTP => CMP + GDP + H+ | cytosol | 2.7.1.48 | WP_004580543.1 | -
NTD7: 5'-nucleotidase (AMP) | AMP + H2O => Adenosine + Phosphate | cytosol | 3.1.3.5 | WP_004579206.1 or WP_004579295.1 or WP_004582696.1 | -
ADA: Adenosine deaminase | Adenosine + H+ + H2O => Inosine + Ammonium | cytosol | 3.5.4.4 | WP_004582290.1 | -
ADNK1: Adenosine kinase | Adenosine + ATP => ADP + AMP + H+ | cytosol | 2.7.1.74 | WP_004583175.1 | -
NTP3: Nucleoside-triphosphatase (GTP) | GTP + H2O => GDP + H+ + Phosphate | cytosol | 3.6.5.6 | WP_004581524.1 | -
NTPP2: Nucleoside triphosphate pyrophosphorylase (gtp) | GTP + H2O => GMP + H+ + Diphosphate | cytosol | 3.6.1.8 | WP_004583180.1 or WP_004583360.1 | -
NTPP6: Nucleoside triphosphate pyrophosphorylase (atp) | ATP + H2O => AMP + H+ + Diphosphate | cytosol | 3.6.1.8 | WP_004583180.1 | -
RNDR1: Ribonucleoside-diphosphate reductase (ADP) | ADP + Reduced thioredoxin => DADP + H2O + Oxidized thioredoxin | cytosol | 1.17.4.1 | WP_004579006.1 or WP_004581980.1 | -
DADK: Deoxyadenylate kinase | ATP + DAMP <=> ADP + DADP | cytosol | 2.7.4.3 | WP_004580504.1 or WP_004583175.1 | -
NDPK8: Nucleoside-diphosphate kinase (ATP:dADP) | ATP + DADP <=> ADP + DATP | cytosol | 2.7.4.6 | WP_004582021.1 or WP_004583175.1 | -
NTPP5: Nucleoside triphosphate pyrophosphorylase (datp) | DATP + H2O => DAMP + H+ + Diphosphate | cytosol | 3.6.1.19 | WP_004583180.1 | -
NTD6: 5'-nucleotidase (dAMP) | DAMP + H2O => Deoxyadenosine + Phosphate | cytosol | 3.1.3.89 | WP_004579206.1 or WP_004579295.1 or WP_004579408.1 or WP_004582696.1 | -
DADA: Deoxyadenosine deaminase | Deoxyadenosine + H+ + H2O => Deoxyinosine + Ammonium | cytosol | 3.5.4.4 | WP_004582290.1 | -
RNDR2: Ribonucleoside-diphosphate reductase (GDP) | GDP + Reduced thioredoxin => DGDP + H2O + Oxidized thioredoxin | cytosol | 1.17.4.1 | WP_004579006.1 or WP_004581980.1 | -
DGK1: Deoxyguanylate kinase (dGMP:ATP) | ATP + DGMP <=> ADP + DGDP | cytosol | 2.7.4.8 | WP_004578928.1 or WP_004581688.1 | -
NDPK5: Nucleoside-diphosphate kinase (ATP:dGDP) | ATP + DGDP <=> ADP + DGTP | cytosol | 2.7.4.6 | WP_004582021.1 or WP_004583175.1 | -
NTPP1: Nucleoside triphosphate pyrophosphorylase (dgtp) | DGTP + H2O => DGMP + H+ + Diphosphate | cytosol | 3.6.1.19 | WP_004583180.1 or WP_004583360.1 | -
NTD8: 5'-nucleotidase (dGMP) | DGMP + H2O => Deoxyguanosine + Phosphate | cytosol | 3.1.3.89 | WP_004579206.1 or WP_004579295.1 or WP_004579408.1 or WP_004582696.1 | -
RNDR4: Ribonucleoside-diphosphate reductase (UDP) | Reduced thioredoxin + UDP => DUDP + H2O + Oxidized thioredoxin | cytosol | 1.17.4.1 | WP_004579006.1 or WP_004581980.1 | -
RNTR1: Ribonucleoside triphosphate reductase  ATP | ATP + Reduced thioredoxin => DATP + H2O + Oxidized thioredoxin | cytosol | 1.17.4.2 | WP_004579256.1 | -
RNTR2: Ribonucleoside triphosphate reductase  GTP | GTP + Reduced thioredoxin => DGTP + H2O + Oxidized thioredoxin | cytosol | 1.17.4.2 | WP_004579256.1 | -